L-glutamine biosynthesis III

Organism: Zea mays CML52
Source: MaizeGDB_E2P2_CML52 E2P2 pathway table (computationally predicted pathway/genome database)

Reaction steps:
1. pyruvate + phosphate + ATP <=> H+ + phosphoenolpyruvate + AMP + diphosphate (EC 2.7.9.1; PYRUVATEORTHOPHOSPHATE-DIKINASE-RXN)
   enzyme: pyruvate, phosphate dikinase, encoded by Zm00019ab275920, Zm00019ab275930, Zm00019ab337470
2. phosphoenolpyruvate + hydrogen carbonate => phosphate + oxaloacetate (EC 4.1.1.31; PEPCARBOX-RXN)
   enzyme: phosphoenolpyruvate carboxylase, encoded by Zm00019ab045320, Zm00019ab122180, Zm00019ab194540, Zm00019ab228440, Zm00019ab292490, Zm00019ab297630, Zm00019ab312950, Zm00019ab358130, Zm00019ab370720, Zm00019ab441610
3. acetyl-CoA + H2O + oxaloacetate => citrate + coenzyme A + H+ (EC 2.3.3.3, 2.3.3.16, 2.3.3.1; CITSYN-RXN)
   enzyme: citrate (Re)-synthase, encoded by Zm00019ab196290, Zm00019ab196300, Zm00019ab226290, Zm00019ab229170
4. citrate <=> cis-aconitate + H2O (EC 4.2.1.3; ACONITATEDEHYDR-RXN)
   no enzyme is linked to this step in the database
5. cis-aconitate + H2O <=> D-threo-isocitrate (EC 4.2.1.3; ACONITATEHYDR-RXN)
   no enzyme is linked to this step in the database
6. D-threo-isocitrate + NADP+ <=> 2-oxoglutarate + CO2 + NADPH (EC 1.1.1.42; ISOCITDEH-RXN)
   enzyme: isocitrate dehydrogenase (NADP(+)), encoded by Zm00019ab008790, Zm00019ab075470, Zm00019ab091630, Zm00019ab148890, Zm00019ab176820, Zm00019ab222960, Zm00019ab255910, Zm00019ab274900, Zm00019ab284420, Zm00019ab305710, Zm00019ab346860
7. NAD+ + D-threo-isocitrate => 2-oxoglutarate + NADH + CO2 (EC 1.1.1.286, 1.1.1.41; ISOCITRATE-DEHYDROGENASE-NAD+-RXN)
   enzyme: isocitrate--homoisocitrate dehydrogenase, encoded by Zm00019ab124300, Zm00019ab173620, Zm00019ab238540, Zm00019ab320660, Zm00019ab411390
   follows step 5
8. 2-oxoglutarate + L-glutamine + 2 reduced ferredoxin [iron-sulfur] cluster + 2 H+ => 2 L-glutamate + 2 oxidized ferredoxin [iron-sulfur] cluster (EC 1.4.7.1; GLUTAMATE-SYNTHASE-FERREDOXIN-RXN)
   enzyme: glutamate synthase (ferredoxin), encoded by Zm00019ab317500
   follows step 6
9. ammonium + L-glutamate + ATP => H+ + L-glutamine + ADP + phosphate (EC 6.3.1.2; GLUTAMINESYN-RXN)
   enzyme: glutamine synthetase, encoded by Zm00019ab009700, Zm00019ab045790, Zm00019ab053570, Zm00019ab058300, Zm00019ab062780, Zm00019ab168250, Zm00019ab180110, Zm00019ab243570, Zm00019ab308390, Zm00019ab386120, Zm00019ab386140, Zm00019ab418810, Zm00019ab422750

Genes (47): Zm00019ab275920, Zm00019ab275930, Zm00019ab337470, Zm00019ab045320, Zm00019ab122180, Zm00019ab194540, Zm00019ab228440, Zm00019ab292490, Zm00019ab297630, Zm00019ab312950, Zm00019ab358130, Zm00019ab370720, Zm00019ab441610, Zm00019ab196290, Zm00019ab196300, Zm00019ab226290, Zm00019ab229170, Zm00019ab008790, Zm00019ab075470, Zm00019ab091630, Zm00019ab148890, Zm00019ab176820, Zm00019ab222960, Zm00019ab255910, Zm00019ab274900, Zm00019ab284420, Zm00019ab305710, Zm00019ab346860, Zm00019ab124300, Zm00019ab173620, Zm00019ab238540, Zm00019ab320660, Zm00019ab411390, Zm00019ab317500, Zm00019ab009700, Zm00019ab045790, Zm00019ab053570, Zm00019ab058300, Zm00019ab062780, Zm00019ab168250, Zm00019ab180110, Zm00019ab243570, Zm00019ab308390, Zm00019ab386120, Zm00019ab386140, Zm00019ab418810, Zm00019ab422750

Identifier: PWY-6549
Synonyms: L-glutamine biosynthesis (nitrogen remobilization from senescing leaves); glutamine biosynthesis (nitrogen remobilization from senescing leaves)
Pathway class: L-glutamine Biosynthesis
Linked pathways: pyruvate -> L-alanine degradation III
Evidence in the reference record: experimental
References: PMID 20202167

Summary (from the reference record of this pathway):
General Background In plants, the protein levels in seeds influence seed survival in natural settings and help determine the seeds' nutritional value and processing properties when they are grown for human and animal consumption. A large fraction of this protein content may be derived from the remobilization of nitrogen from proteins in senescing leaves [PMID 11244107, 16690166, 17244043]. This nitrogen can be transported in the form of amino acids, prinicipally glutamine, through the phloem. Improving the efficiency of this process could lead to the production of seed-based crops with higher protein levels [PMID 20202167]. One of the enzymes in this pathway, pyruvate, orthodiphosphate dikinase (PPDK), plays a prominent role in photosynthesis in C4 plants such as Zea mays (maize), yet it is also expressed in C3 plants, such as Arabidopsis thaliana col. This pathway may help to explain the physiological function of PPDK in C3 plants [PMID 20202167]. Interestingly, in all plant species studied to date, both a cytosolic and a chloroplastic isoform of the PPDK enzyme are generated from alternative promoters upstream of the same chromosomal locus. Over-expression of the cytosolic form of this enzyme in Arabidopsis during senescence can lead to an increase in seed weight and seed nitrogen content indicating that this form of the enzyme may be important for nitrogen remobilization [PMID 20202167]. About This Pathway Portions of this pathway likely occurs in several subcellular compartments, notably, the cytosol, mitochondria, and chloroplast. The pyruvate that initally feeds into this pathway may be derived from the deamination of some amino acids, such as threonine, glycine, serine, alanine, and cysteine. Starting with pyruvate, after the sequential activities of cytosolic PPDK and PEP carboxylase, the oxaloacetate (OAA) produced can flow into the TCA cycle in the mitochondria where it can be converted to citrate. The citrate may be metabolized in the mitochondria or the cytosol by aconitase. The subsequent transformation of isocitrate into 2-oxoglutarate can be catalyzed by NAD+-dependent isocitrate dehydrogenase in the mitochondria [PMID 16527867] or by NADP+-dependent isocitrate dehydrogenase in the cytosol [PMID 20199623, 20202167]. In the chloroplast, this 2-oxoglutarate carbon skeleton can then be transformed into a nitrogen-transporting amino acid by the activities of glutamate synthase and glutamine synthase. The resulting L-glutamine can then be exported to seeds through the phloem [PMID 20202167].
